Bacteriochlorophyll biosynthesis (light-independent) in Rhodomicrobium udaipurense

Class: Porphyrin-containing compound metabolism. Proteins placed by automatic annotation (unreviewed entries).

Member: ferredoxin:protochlorophyllide reductase (ATP-dependent) (EC 1.3.7.7). Genes: bchB (JDN41_07730, A0A8I1KH74), bchL (JDN41_07740, A0A8I1KJ76), bchN (JDN41_07725, A0A8I1KJZ2)
  chlorophyllide a + oxidized 2[4Fe-4S]-[ferredoxin] + 2 ADP + 2 phosphate = protochlorophyllide a + reduced 2[4Fe-4S]-[ferredoxin] + 2 ATP + 2 H2O [RHEA:28202]
